A KEGG organism pathway
Organism: Aquipluma nitroreducens (Prokaryotes > Bacteria > Bacteroidota > Aquipluma)
Derived from the reference map by orthology, which does not show that the pathway is active here.

Interactions and regulation (reference wiring, genes placed by orthology):
- Key: -> activation, -| inhibition, => induced expression, =| repressed expression, --- binding, -+- dissociation, ..> indirect effect, -/- lost interaction, ... state change.
- AQPE_1591 [moaD] --- AQPE_1973 [moeB]
- AQPE_1591 [moaD] -> AQPE_1590 [MOCS2B]

Genes:
- AQPE_1549: tRNA-specific 2-thiouridylase MnmA [K00566; EC 2.8.1.13]
- AQPE_4499: thiosulfate sulfurtransferase, rhodanese [K01011; EC 2.8.1.1, 2.8.1.2]
- AQPE_4056: sulfur carrier protein [K03154]
- AQPE_1590: molybdenum cofactor biosynthesis protein MoaE [K03635; EC 2.8.1.12]
- AQPE_1591: sulfur-carrier protein [K03636]
- AQPE_1542: molybdenum cofactor biosynthesis protein MoaC [K03637; EC 4.6.1.17]
- AQPE_1543: molybdenum cofactor biosynthesis protein MoaA [K03639; EC 4.1.99.22]
- AQPE_1592: molybdenum cofactor biosynthesis protein MoaA [K03639; EC 4.1.99.22]
- AQPE_1973: sulfur carrier protein adenylyltransferase ThiF [K21029; EC 2.7.7.80]
- AQPE_4060: Mov34/MPN/PAD-1 [K21140; EC 3.13.1.6]

The pathway described above: Sulfur relay system - Aquipluma nitroreducens
KEGG pathway anf04122
Class: Genetic Information Processing > Folding, sorting and degradation

Ubiquitin and ubiquitin-like proteins (Ubls) are signalling messengers that control many cellular functions, such as cell proliferation, apoptosis, and DNA repair. It is suggested that Ub-protein modification evolved from prokaryotic sulfurtransfer systems. Molybdenum cofactor (Moco) and thiamin are sulfur-containing cofactors whose biosynthesis includes a key sulfur transfer step that uses unique sulfur carrier proteins, MoaD and ThiS. Ubiquitin, MoaD, and ThiS are all structurally related proteins whose C-termini are activated through adenylation by homologous E1-like enzymes. s2T biosynthesis may share similar chemistry with Moco and thiamin synthesis. In Saccharomyces cerevisiae, Urm1 and Uba4 function as part of a ubl protein conjugation system, though they have sequence homology to bacterial sulfur-transfer enzymes and the ability to function in sulfur transfer.
